Thiamine biosynthesis in Halosimplex rubrum R27

Genome GCF_013415885.1 (Euryarchaeota); 7 of 11 orthologous groups present.

- ThiC, 4-amino-2-methyl-5-hydroxymethylpyrimidine (HMP) synthase ThiC (COG0422; EC 4.1.99.17): HZS55_RS00685 (WP_218927260.1, 481 aa)
- ThiD, Hydroxymethylpyrimidine/phosphomethylpyrimidine kinase (COG0351; EC 2.7.1.49;EC 2.7.4.7): HZS55_RS11725 (WP_179907848.1, 453 aa)
- ThiE, Thiamine monophosphate synthase (COG0352; EC 2.5.1.3): HZS55_RS06835 (WP_179910959.1, 213 aa)
- ThiI, Adenylyl- and sulfurtransferase ThiI (COG0301; EC 2.8.1.4): HZS55_RS17490 (WP_179908855.1, 407 aa)
- ThiH, 2-iminoacetate synthase ThiH (COG1060; EC 4.1.99.19): HZS55_RS04965 (WP_179910628.1, 462 aa), HZS55_RS07080 (WP_179911000.1, 382 aa)
- ThiL, Thiamine monophosphate kinase (COG0611; EC 2.7.4.16): HZS55_RS05200 (WP_179910671.1, 291 aa)
- ThiR, Thiamin biosynthesis enzyme, contains thiamin monophosphate synthase domain (COG1992): HZS55_RS08550 (WP_179911267.1, 298 aa), HZS55_RS08660 (WP_179911287.1, 308 aa), HZS55_RS11725 (WP_179907848.1, 453 aa)
Not found in this genome: ThiS (COG2104), ThiG (COG2022), ThiM (COG2145), ThiN (COG1564)
